Organism: Pieris macdunnoughi. Proteins placed by automatic annotation (unreviewed entries).

Sub-pathway: acetoacetyl-CoA from succinyl-CoA
Step 1 of 1: 3-oxoacid CoA-transferase (EC 2.8.3.5). Genes: PMACD_LOCUS2288 (A0A821N4H7)
  a 3-oxo acid + succinyl-CoA = a 3-oxoacyl-CoA + succinate [RHEA:24564]

Pathway: succinyl-CoA degradation (ketone metabolism) in Pieris macdunnoughi.
